Organism: Liquorilactobacillus aquaticus DSM 21051. Proteins placed by automatic annotation (unreviewed entries).

Sub-pathway: S-adenosyl-L-methionine from L-methionine
Step 1 of 1: methionine adenosyltransferase (EC 2.5.1.6). Genes: metK (FC19_GL002096, A0A0R2D4Y3)
  L-methionine + ATP + H2O = S-adenosyl-L-methionine + phosphate + diphosphate [RHEA:21080]

Pathway: S-adenosyl-L-methionine biosynthesis (amino-acid biosynthesis) in Liquorilactobacillus aquaticus DSM 21051.
